AGORA2 Prevotella multisaccharivorax DSM 17128: Exchange/demand reaction
Organism: Prevotella multisaccharivorax DSM 17128
103 reactions and 104 genes.
Reactions are grouped by the subsystem they have in other AGORA2 strains.

1. Demand for ATP, Cytosolic
   ATP + Water => ADP + proton + hydrogenphosphate  (cytoplasm)

2. DNA replication
   => DNA replication  (cytoplasm)
   Genes: PREMU_RS02070 and unknown gene and PREMU_RS13405 and PREMU_RS05450 and (PREMU_RS13775 or PREMU_RS07605) and unknown gene and PREMU_RS09515 and PREMU_RS00830 and PREMU_RS08015 and unknown gene and PREMU_RS13515 and PREMU_RS02215 and unknown genes and PREMU_RS02245 and (PREMU_RS08285 or PREMU_RS01875 or PREMU_RS12445) and PREMU_RS01435 and PREMU_RS05715 and PREMU_RS09270 and PREMU_RS13345 and PREMU_RS09620 and unknown gene and PREMU_RS09100

3. Protein biosynthesis
   => Protein biosynthesis  (cytoplasm)
   Genes: PREMU_RS05580 and PREMU_RS01090 and PREMU_RS08045 and PREMU_RS01075 and PREMU_RS01010 and PREMU_RS03790 and PREMU_RS14465 and PREMU_RS01130 and PREMU_RS01155 and PREMU_RS01055 and (PREMU_RS00430 or PREMU_RS03705) and PREMU_RS01325 and PREMU_RS01095 and PREMU_RS05585 and PREMU_RS00565 and PREMU_RS06410 and PREMU_RS01000 and PREMU_RS08960 and PREMU_RS01105 and PREMU_RS01015 and PREMU_RS01020 and PREMU_RS03625 and PREMU_RS12880 and PREMU_RS01065 and PREMU_RS05575 and PREMU_RS01135 and PREMU_RS13005 and PREMU_RS12675 and PREMU_RS01080 and PREMU_RS03805 and PREMU_RS08040 and unknown gene and PREMU_RS03680 and PREMU_RS01040 and PREMU_RS01045 and PREMU_RS04705 and PREMU_RS03885 and PREMU_RS01070 and PREMU_RS09265 and PREMU_RS01150 and PREMU_RS01100 and unknown gene and PREMU_RS01140 and unknown gene and PREMU_RS01050 and PREMU_RS00620 and PREMU_RS01125 and PREMU_RS06055 and unknown gene and PREMU_RS07365 and unknown gene and PREMU_RS13000 and PREMU_RS01085 and PREMU_RS01380 and PREMU_RS01060 and PREMU_RS01120 and PREMU_RS02920 and PREMU_RS03285 and PREMU_RS05745 and PREMU_RS04755 and PREMU_RS03690 and unknown gene and PREMU_RS01115 and PREMU_RS01110 and PREMU_RS03685 and PREMU_RS08160 and PREMU_RS10390 and PREMU_RS06670 and PREMU_RS08165 and PREMU_RS05155 and PREMU_RS09140 and PREMU_RS12505 and PREMU_RS01315 and PREMU_RS01320 and PREMU_RS01945 and PREMU_RS09330 and PREMU_RS01025

4. RNA transcription
   => RNA transcription  (cytoplasm)
   Genes: (PREMU_RS11395 or PREMU_RS09150 or PREMU_RS11990 or PREMU_RS07650) and PREMU_RS01310 and unknown genes and PREMU_RS01005 and PREMU_RS08450 and PREMU_RS03815 and PREMU_RS01305 and unknown genes and PREMU_RS09275 and PREMU_RS03135 and PREMU_RS02395

Boundary reactions, cytoplasm, leaves the system: 5-deoxyribose.

Boundary reactions, cytoplasm, both ways: 4,5-dihydroxy-2,3-pentanedione; Produced biomass.

Boundary reactions, extracellular, both ways: meso-2,6-Diaminoheptanedioate; Acetate; Adenosine; Adenosylcobalamin; L-alanyl-L-aspartate; L-alanyl-L-glutamine; L-alanyl-L-glutamate; L-alanylglycine; L-alanyl-L-histidine; L-alanyl-L-leucine; L-alanyl-L-threonine; L-arabinose; Arabinotriose; Brivudine; (E)-5-(2-Bromovinyl)Uracil; calcium(2+); Cob(I)alamin; Cob(II)alamin; Cadmium; cellobiose; L-cysteinylglycine; Chloride; Carbon dioxide; Co2+; chromate; Cu2+; Cytidine; 2-deoxyadenosine; Deoxycytidine; Gemcitabine; 2,2-Difluorodeoxyuridine; Deoxyguanosine; Deoxyinosine; Deoxyuridine; Fe2+; Fe3+; Folate; D-Fructose; Fumarate; D-Galactose; D-glucose; Glycyl-L-asparagine; Glycyl-L-aspartate; Glycerol; Gly-Cys; Glycyl-L-glutamine; Glycyl-L-glutamate; Glycylleucine; Glycyl-L-methionine; Glycylphenylalanine; Glycylproline; Glycyl-L-tyrosine; Guanosine; proton; Water; Hg2+; Inosine; potassium; D-lactate; Lactulose; Lactose; L-leucine; L-lysine; D-Mannose; L-methionyl-L-alanine; magnesium; Mn2+; Menaquinone 7; Sodium; Ammonium; O2; octadecanoate (n-C18:0); Ornithine; Lead; L-phenylalanine; Protoheme; hydrogenphosphate; (R)-Pantothenate; Putrescine; Raffinose; L-Rhamnose; L-serine; Siroheme; sulfate; Spermidine; Sorivudine; Succinate; Sucrose; Thiamin; L-threonine; Thymidine; tetradecanoate (n-C14:0); L-tyrosine; Uridine; aldehydo-D-xylose; Zinc.